Pathway: Benzoate degradation - Fulvivirga ligni
KEGG pathway flw00362
Organism: Fulvivirga ligni (Prokaryotes > Bacteria > Bacteroidota > Fulvivirga)
Genes are placed on KEGG's reference pathway by orthology. The organism may not use every step.
Class: Metabolism > Xenobiotics biodegradation and metabolism

[Reactions]
  Cyclohexane-1-carboxylate => trans-4-Hydroxycyclohexanecarboxylate. Cyclohexane-1-carboxylate + 2 Reduced ferredoxin + Oxygen + 2 H+ <=> trans-4-Hydroxycyclohexanecarboxylate + 2 Oxidized ferredoxin + H2O (R13327, EC 1.14.15.40). Catalysed by ferredoxin, 2Fe-2S: LVD16_06850.
  4-Hydroxy-2-oxopentanoate => Acetaldehyde + Pyruvate. Acetaldehyde + Pyruvate <=> 4-Hydroxy-2-oxopentanoate (R00750, EC 4.1.3.39). Catalysed by 4-hydroxy 2-oxovalerate aldolase: LVD16_11645.
  2-Hydroxymuconate semialdehyde => 2-Hydroxymuconate. 2-Hydroxymuconate semialdehyde + NAD+ + H2O <=> 2-Hydroxymuconate + NADH + H+ (R02762, EC 1.2.1.85). Catalysed by aminomuconate-semialdehyde/2-hydroxymuconate-6-semialdehyde dehydrogenase: LVD16_06300.
  2-Hydroxymuconate <=> gamma-Oxalocrotonate (R03966, EC 5.3.2.6). Catalysed by 4-oxalocrotonate tautomerase: LVD16_12525.
  3-Oxoadipyl-CoA => Succinyl-CoA + Acetyl-CoA. Succinyl-CoA + Acetyl-CoA <=> CoA + 3-Oxoadipyl-CoA (R00829, EC 2.3.1.16). Catalysed by acetyl-CoA acyltransferase: LVD16_04310.
  3,4-Dihydroxybenzoate => 3-Carboxy-cis,cis-muconate. 3,4-Dihydroxybenzoate + Oxygen <=> 3-Carboxy-cis,cis-muconate (R01631, EC 1.13.11.3). Catalysed by protocatechuate 3,4-dioxygenase, alpha subunit: LVD16_21990.
  4-Hydroxybenzoyl-CoA => 4-Hydroxybenzoate. 4-Hydroxybenzoyl-CoA + H2O <=> 4-Hydroxybenzoate + CoA (R01301, EC 3.1.2.23). Catalysed by 4-hydroxybenzoyl-CoA thioesterase: LVD16_09325.
  3-Hydroxypimeloyl-CoA => 3-Oxopimeloyl-CoA. 3-Hydroxypimeloyl-CoA + NAD+ <=> 3-Oxopimeloyl-CoA + NADH + H+ (R05305, EC 1.1.1.35). Catalysed by 3-hydroxyacyl-CoA dehydrogenase: LVD16_04305.
  3-Oxopimeloyl-CoA => Glutaryl-CoA. 3-Oxopimeloyl-CoA + CoA <=> Glutaryl-CoA + Acetyl-CoA (R05586, EC 2.3.1.16). Catalysed by acetyl-CoA acyltransferase: LVD16_04310.
  Glutaryl-CoA => Crotonoyl-CoA. Glutaryl-CoA + Electron-transferring flavoprotein <=> Crotonoyl-CoA + Reduced electron-transferring flavoprotein + CO2 (R02488, EC 1.3.8.6). Catalysed by glutaryl-CoA dehydrogenase: LVD16_11180, LVD16_11825.
  Crotonoyl-CoA => (S)-3-Hydroxybutanoyl-CoA. (S)-3-Hydroxybutanoyl-CoA <=> Crotonoyl-CoA + H2O (R03026, EC 4.2.1.17). Catalysed by enoyl-CoA hydratase: LVD16_07555.
  (S)-3-Hydroxybutanoyl-CoA => Acetoacetyl-CoA. (S)-3-Hydroxybutanoyl-CoA + NADP+ <=> Acetoacetyl-CoA + NADPH + H+ (R01976, EC 1.1.1.157). Catalysed by 3-hydroxybutyryl-CoA dehydrogenase: LVD16_05470, LVD16_06035, LVD16_14530.
  Acetoacetyl-CoA => Acetyl-CoA. 2 Acetyl-CoA <=> CoA + Acetoacetyl-CoA (R00238, EC 2.3.1.16, 2.3.1.9). Catalysed by acetyl-CoA C-acetyltransferase: LVD16_23350; acetyl-CoA acyltransferase: LVD16_04310.
